AMP biosynthesis via de novo pathway in Aphanomyces astaci

Class: Purine metabolism. Proteins placed by automatic annotation (unreviewed entries).

Sub-pathway: AMP from IMP
Step 1 of 2: adenylosuccinate synthase (EC 6.3.4.4). Genes: B5M09_004035 (A0A397C5I2)
  IMP + L-aspartate + GTP = N(6)-(1,2-dicarboxyethyl)-AMP + GDP + phosphate + 2 H(+) [RHEA:15753]
Step 2 of 2: adenylosuccinate lyase (EC 4.3.2.2). Genes: B5M09_001429 (A0A3R8D2J0)
  (2S)-2-[5-amino-1-(5-phospho-beta-D-ribosyl)imidazole-4-carboxamido]succinate = 5-amino-1-(5-phospho-beta-D-ribosyl)imidazole-4-carboxamide + fumarate [RHEA:23920]
  N(6)-(1,2-dicarboxyethyl)-AMP = fumarate + AMP [RHEA:16853]
